Tryptophan metabolism - Pseudomonas tolaasii
KEGG pathway ptol00380
Organism: Pseudomonas tolaasii (Prokaryotes > Bacteria > other Gammaproteobacteria > Pseudomonas)
Genes are placed on KEGG's reference pathway by orthology. The organism may not use every step.
Only part of this genome's gene assignments is listed here.
Class: Metabolism > Amino acid metabolism

Reactions:
L-Tryptophan => L-Formylkynurenine. L-Tryptophan + Oxygen <=> L-Formylkynurenine (R00678, EC 1.13.11.11). Catalysed by tryptophan 2,3-dioxygenase: kynA (I7845_24470).
L-Formylkynurenine => L-Kynurenine. L-Formylkynurenine + H2O <=> Formate + L-Kynurenine (R01959, EC 3.5.1.9). Catalysed by arylformamidase: kynB (I7845_24475).
3-Hydroxy-L-kynurenine => 3-Hydroxyanthranilate. 3-Hydroxy-L-kynurenine + H2O <=> 3-Hydroxyanthranilate + L-Alanine (R02668, EC 3.7.1.3). Catalysed by kynureninase: kynU (I7845_24415).
3-Hydroxyanthranilate => Cinnavalininate. 2 3-Hydroxyanthranilate + 4 Oxygen <=> Cinnavalininate + 2 Superoxide + 2 Hydrogen peroxide + 2 H+ (R02670, EC 1.11.1.6). Catalysed by catalase: katE (I7845_00365), I7845_17835, I7845_22980, katB (I7845_25080).
Indole-3-acetaldehyde => Indole-3-acetate. Indole-3-acetaldehyde + NAD+ + H2O <=> Indole-3-acetate + NADH + H+ (R02678, EC 1.2.1.3). Catalysed by aldehyde dehydrogenase (NAD+): I7845_09515, I7845_13575.
(Indol-3-yl)acetamide => Indole-3-acetate. (Indol-3-yl)acetamide + H2O <=> Indole-3-acetate + Ammonia (R03096, EC 3.5.1.-). Catalysed by indoleacetamide hydrolase: I7845_10905.
L-Formylkynurenine => Formylanthranilate. L-Formylkynurenine + H2O <=> Formylanthranilate + L-Alanine (R03936, EC 3.7.1.3). Catalysed by kynureninase: kynU.
Formylanthranilate => Anthranilate. Formylanthranilate + H2O <=> Formate + Anthranilate (R00988, EC 3.5.1.9). Catalysed by arylformamidase: kynB.
L-Kynurenine => Anthranilate. L-Kynurenine + H2O <=> Anthranilate + L-Alanine (R00987, EC 3.7.1.3). Catalysed by kynureninase: kynU.
3-Hydroxykynurenamine => 4,8-Dihydroxyquinoline. 3-Hydroxykynurenamine + Oxygen <=> 4,8-Dihydroxyquinoline + Ammonia + Hydrogen peroxide (R04907, EC 1.4.3.4). Catalysed by monoamine oxidase: I7845_10000.
2-Oxoadipate => Glutaryl-CoA. 2-Oxoadipate + CoA + NAD+ <=> Glutaryl-CoA + CO2 + NADH + H+ (R01933, EC 1.2.1.-). Catalysed by dihydrolipoyl dehydrogenase: lpdA (I7845_08885), lpdA (I7845_18705); 2-oxoglutarate dehydrogenase E2 component (dihydrolipoamide succinyltransferase): odhB (I7845_08880).
Crotonoyl-CoA => (S)-3-Hydroxybutanoyl-CoA. (S)-3-Hydroxybutanoyl-CoA <=> Crotonoyl-CoA + H2O (R03026, EC 4.2.1.17). Catalysed by enoyl-CoA hydratase: I7845_14200; 3-hydroxyacyl-CoA dehydrogenase / enoyl-CoA hydratase / 3-hydroxybutyryl-CoA epimerase: I7845_21720; 3-hydroxyacyl-CoA dehydrogenase / enoyl-CoA hydratase / 3-hydroxybutyryl-CoA epimerase / enoyl-CoA isomerase: fadB (I7845_07670).
(S)-3-Hydroxybutanoyl-CoA => Acetoacetyl-CoA. (S)-3-Hydroxybutanoyl-CoA + NAD+ <=> Acetoacetyl-CoA + NADH + H+ (R01975, EC 1.1.1.35). Catalysed by 3-hydroxyacyl-CoA dehydrogenase / enoyl-CoA hydratase / 3-hydroxybutyryl-CoA epimerase: I7845_21720; 3-hydroxyacyl-CoA dehydrogenase / enoyl-CoA hydratase / 3-hydroxybutyryl-CoA epimerase / enoyl-CoA isomerase: fadB.
Acetoacetyl-CoA => Acetyl-CoA. 2 Acetyl-CoA <=> CoA + Acetoacetyl-CoA (R00238, EC 2.3.1.9). Catalysed by acetyl-CoA C-acetyltransferase: I7845_03360, I7845_10415, I7845_12710, I7845_14210, I7845_16345, I7845_21725.
5-Hydroxy-N-formylkynurenine => 5-Hydroxykynurenine. 5-Hydroxy-N-formylkynurenine + H2O <=> 5-Hydroxykynurenine + Formate (R04911, EC 3.5.1.9). Catalysed by arylformamidase: kynB.
5-Hydroxykynurenamine => 4,6-Dihydroxyquinoline. 5-Hydroxykynurenamine + H2O + Oxygen <=> 4,6-Dihydroxyquinoline + Ammonia + Hydrogen peroxide + H2O (R04908, EC 1.4.3.4). Catalysed by monoamine oxidase: I7845_10000.
Serotonin => 5-Hydroxyindoleacetaldehyde. Serotonin + H2O + Oxygen <=> 5-Hydroxyindoleacetaldehyde + Ammonia + Hydrogen peroxide (R02908, EC 1.4.3.4). Catalysed by monoamine oxidase: I7845_10000.
5-Hydroxyindoleacetaldehyde => 5-Hydroxyindoleacetate. 5-Hydroxyindoleacetaldehyde + NAD+ + H2O <=> 5-Hydroxyindoleacetate + H+ + NADH (R04903, EC 1.2.1.3). Catalysed by aldehyde dehydrogenase (NAD+): I7845_09515, I7845_13575.
Tryptamine => Indole-3-acetaldehyde. Tryptamine + H2O + Oxygen <=> Indole-3-acetaldehyde + Ammonia + Hydrogen peroxide (R02173, EC 1.4.3.4). Catalysed by monoamine oxidase: I7845_10000.
